Organism: Chlamydomonas reinhardtii
Source: MapMan bin assignment (MapMan 3, JGI v5.5)

Arginine (1):
- CHLRE_06g308500v5 (uncharacterized protein)

MapMan bin: nucleotide metabolism > synthesis > pyrimidine > carbamoyl phosphate synthetase;amino acid metabolism > synthesis > glutamate family
Parent bin: nucleotide metabolism > synthesis > pyrimidine > carbamoyl phosphate synthetase;amino acid metabolism > synthesis
Child terms with annotated genes: nucleotide metabolism > synthesis > pyrimidine > carbamoyl phosphate synthetase;amino acid metabolism > synthesis > glutamate family > arginine (1)
